Organism: Nocardioides antri. Proteins placed by automatic annotation (unreviewed entries).

Sub-pathway: IMP from hypoxanthine
Step 1 of 1: hypoxanthine phosphoribosyltransferase (EC 2.4.2.8). Genes: hpt (F0U47_04955, A0A5B1M731)
  GMP + diphosphate = guanine + 5-phospho-alpha-D-ribose 1-diphosphate [RHEA:25424]
  IMP + diphosphate = hypoxanthine + 5-phospho-alpha-D-ribose 1-diphosphate [RHEA:17973]

Pathway: IMP biosynthesis via salvage pathway (purine metabolism) in Nocardioides antri.
